Fatty acid degradation - Brevundimonas mediterranea
KEGG pathway bmed00071
Organism: Brevundimonas mediterranea (Prokaryotes > Bacteria > Alphaproteobacteria > Brevundimonas)
Genes are placed on KEGG's reference pathway by orthology. The organism may not use every step.
Class: Metabolism > Lipid metabolism

## beta-Oxidation (module M00087, complete in this genome)
1. Palmitoyl-CoA => trans-Hexadec-2-enoyl-CoA. Palmitoyl-CoA + FAD <=> trans-Hexadec-2-enoyl-CoA + FADH2 (R01279, EC 1.3.8.7, 1.3.8.8). Catalysed by acyl-CoA dehydrogenase: GYM46_14505; long-chain-acyl-CoA dehydrogenase: GYM46_11365.
2. trans-Hexadec-2-enoyl-CoA <=> (S)-3-Hydroxyhexadecanoyl-CoA. (S)-3-Hydroxyhexadecanoyl-CoA <=> trans-Hexadec-2-enoyl-CoA + H2O (R04738, EC 4.2.1.17). Catalysed by 3-hydroxyacyl-CoA dehydrogenase / enoyl-CoA hydratase / 3-hydroxybutyryl-CoA epimerase: GYM46_09645.
3. (S)-3-Hydroxyhexadecanoyl-CoA <=> 3-Oxopalmitoyl-CoA. (S)-3-Hydroxyhexadecanoyl-CoA + NAD+ <=> 3-Oxopalmitoyl-CoA + NADH + H+ (R04737, EC 1.1.1.35). Catalysed by 3-hydroxyacyl-CoA dehydrogenase / enoyl-CoA hydratase / 3-hydroxybutyryl-CoA epimerase: GYM46_09645.
4. 3-Oxopalmitoyl-CoA <=> Tetradecanoyl-CoA + Acetyl-CoA. Tetradecanoyl-CoA + Acetyl-CoA <=> CoA + 3-Oxopalmitoyl-CoA (R03991, EC 2.3.1.16). Catalysed by acetyl-CoA acyltransferase: GYM46_05695.
5. Tetradecanoyl-CoA => trans-Tetradec-2-enoyl-CoA. Tetradecanoyl-CoA + FAD <=> trans-Tetradec-2-enoyl-CoA + FADH2 (R03990, EC 1.3.8.7, 1.3.8.8). Catalysed by acyl-CoA dehydrogenase: GYM46_14505; long-chain-acyl-CoA dehydrogenase: GYM46_11365.
6. trans-Tetradec-2-enoyl-CoA <=> (S)-3-Hydroxytetradecanoyl-CoA. (S)-3-Hydroxytetradecanoyl-CoA <=> trans-Tetradec-2-enoyl-CoA + H2O (R04740, EC 4.2.1.17). Catalysed by 3-hydroxyacyl-CoA dehydrogenase / enoyl-CoA hydratase / 3-hydroxybutyryl-CoA epimerase: GYM46_09645.
7. (S)-3-Hydroxytetradecanoyl-CoA <=> 3-Oxotetradecanoyl-CoA. (S)-3-Hydroxytetradecanoyl-CoA + NAD+ <=> 3-Oxotetradecanoyl-CoA + NADH (R04739, EC 1.1.1.35). Catalysed by 3-hydroxyacyl-CoA dehydrogenase / enoyl-CoA hydratase / 3-hydroxybutyryl-CoA epimerase: GYM46_09645.
8. 3-Oxotetradecanoyl-CoA <=> Lauroyl-CoA + Acetyl-CoA. Lauroyl-CoA + Acetyl-CoA <=> CoA + 3-Oxotetradecanoyl-CoA (R03858, EC 2.3.1.16). Catalysed by acetyl-CoA acyltransferase: GYM46_05695.
9. Lauroyl-CoA => 2-trans-Dodecenoyl-CoA. Lauroyl-CoA + FAD <=> 2-trans-Dodecenoyl-CoA + FADH2 (R03857, EC 1.3.8.7, 1.3.8.8). Catalysed by acyl-CoA dehydrogenase: GYM46_14505; long-chain-acyl-CoA dehydrogenase: GYM46_11365.
10. 2-trans-Dodecenoyl-CoA <=> (S)-3-Hydroxydodecanoyl-CoA. (S)-3-Hydroxydodecanoyl-CoA <=> 2-trans-Dodecenoyl-CoA + H2O (R04170, EC 4.2.1.17). Catalysed by 3-hydroxyacyl-CoA dehydrogenase / enoyl-CoA hydratase / 3-hydroxybutyryl-CoA epimerase: GYM46_09645.
11. (S)-3-Hydroxydodecanoyl-CoA <=> 3-Oxododecanoyl-CoA. (S)-3-Hydroxydodecanoyl-CoA + NAD+ <=> 3-Oxododecanoyl-CoA + NADH + H+ (R04741, EC 1.1.1.35). Catalysed by 3-hydroxyacyl-CoA dehydrogenase / enoyl-CoA hydratase / 3-hydroxybutyryl-CoA epimerase: GYM46_09645.
12. 3-Oxododecanoyl-CoA <=> Decanoyl-CoA + Acetyl-CoA. Decanoyl-CoA + Acetyl-CoA <=> CoA + 3-Oxododecanoyl-CoA (R04742, EC 2.3.1.16). Catalysed by acetyl-CoA acyltransferase: GYM46_05695.
13. Decanoyl-CoA => trans-Dec-2-enoyl-CoA. Decanoyl-CoA + FAD <=> trans-Dec-2-enoyl-CoA + FADH2 (R04754, EC 1.3.8.7, 1.3.8.8). Catalysed by acyl-CoA dehydrogenase: GYM46_14505; long-chain-acyl-CoA dehydrogenase: GYM46_11365.
14. trans-Dec-2-enoyl-CoA <=> (S)-Hydroxydecanoyl-CoA. (S)-Hydroxydecanoyl-CoA <=> trans-Dec-2-enoyl-CoA + H2O (R04744, EC 4.2.1.17). Catalysed by 3-hydroxyacyl-CoA dehydrogenase / enoyl-CoA hydratase / 3-hydroxybutyryl-CoA epimerase: GYM46_09645.
15. (S)-Hydroxydecanoyl-CoA <=> 3-Oxodecanoyl-CoA. Reaction R04743. No gene is listed for this step.
16. 3-Oxodecanoyl-CoA <=> Octanoyl-CoA + Acetyl-CoA. Octanoyl-CoA + Acetyl-CoA <=> CoA + 3-Oxodecanoyl-CoA (R03778, EC 2.3.1.16). Catalysed by acetyl-CoA acyltransferase: GYM46_05695.
17. Octanoyl-CoA => trans-Oct-2-enoyl-CoA. Octanoyl-CoA + FAD <=> trans-Oct-2-enoyl-CoA + FADH2 (R03777, EC 1.3.8.7, 1.3.8.8). Catalysed by acyl-CoA dehydrogenase: GYM46_14505; long-chain-acyl-CoA dehydrogenase: GYM46_11365.
18. trans-Oct-2-enoyl-CoA <=> (S)-3-Hydroxyoctanoyl-CoA. (S)-3-Hydroxyoctanoyl-CoA <=> trans-Oct-2-enoyl-CoA + H2O (R04746, EC 4.2.1.17). Catalysed by 3-hydroxyacyl-CoA dehydrogenase / enoyl-CoA hydratase / 3-hydroxybutyryl-CoA epimerase: GYM46_09645.
19. (S)-3-Hydroxyoctanoyl-CoA <=> 3-Oxooctanoyl-CoA. (S)-3-Hydroxyoctanoyl-CoA + NAD+ <=> 3-Oxooctanoyl-CoA + NADH + H+ (R04745, EC 1.1.1.35). Catalysed by 3-hydroxyacyl-CoA dehydrogenase / enoyl-CoA hydratase / 3-hydroxybutyryl-CoA epimerase: GYM46_09645.
20. 3-Oxooctanoyl-CoA <=> Hexanoyl-CoA + Acetyl-CoA. Hexanoyl-CoA + Acetyl-CoA <=> CoA + 3-Oxooctanoyl-CoA (R04747, EC 2.3.1.16). Catalysed by acetyl-CoA acyltransferase: GYM46_05695.
21. Hexanoyl-CoA => trans-Hex-2-enoyl-CoA. Hexanoyl-CoA + FAD <=> trans-Hex-2-enoyl-CoA + FADH2 (R04751, EC 1.3.8.7, 1.3.8.8). Catalysed by acyl-CoA dehydrogenase: GYM46_14505; long-chain-acyl-CoA dehydrogenase: GYM46_11365.
22. trans-Hex-2-enoyl-CoA <=> (S)-Hydroxyhexanoyl-CoA. (S)-Hydroxyhexanoyl-CoA <=> trans-Hex-2-enoyl-CoA + H2O (R04749, EC 4.2.1.17). Catalysed by 3-hydroxyacyl-CoA dehydrogenase / enoyl-CoA hydratase / 3-hydroxybutyryl-CoA epimerase: GYM46_09645.
23. (S)-Hydroxyhexanoyl-CoA <=> 3-Oxohexanoyl-CoA. (S)-Hydroxyhexanoyl-CoA + NAD+ <=> 3-Oxohexanoyl-CoA + NADH + H+ (R04748, EC 1.1.1.35). Catalysed by 3-hydroxyacyl-CoA dehydrogenase / enoyl-CoA hydratase / 3-hydroxybutyryl-CoA epimerase: GYM46_09645.
24. 3-Oxohexanoyl-CoA <=> Butanoyl-CoA + Acetyl-CoA. Acetyl-CoA + Butanoyl-CoA <=> CoA + 3-Oxohexanoyl-CoA (R01177, EC 2.3.1.16, 2.3.1.9). Catalysed by acetyl-CoA C-acetyltransferase: GYM46_05695, GYM46_07620, GYM46_09650, GYM46_10895.
25. Butanoyl-CoA => Crotonoyl-CoA. Butanoyl-CoA + FAD <=> FADH2 + Crotonoyl-CoA (R01175, EC 1.3.8.7). Catalysed by acyl-CoA dehydrogenase: GYM46_14505.
26. Crotonoyl-CoA <=> (S)-3-Hydroxybutanoyl-CoA. (S)-3-Hydroxybutanoyl-CoA <=> Crotonoyl-CoA + H2O (R03026, EC 4.2.1.17). Catalysed by 3-hydroxyacyl-CoA dehydrogenase / enoyl-CoA hydratase / 3-hydroxybutyryl-CoA epimerase: GYM46_09645.
27. (S)-3-Hydroxybutanoyl-CoA <=> Acetoacetyl-CoA. (S)-3-Hydroxybutanoyl-CoA + NAD+ <=> Acetoacetyl-CoA + NADH + H+ (R01975, EC 1.1.1.35). Catalysed by 3-hydroxyacyl-CoA dehydrogenase / enoyl-CoA hydratase / 3-hydroxybutyryl-CoA epimerase: GYM46_09645.
28. Acetoacetyl-CoA <=> Acetyl-CoA. 2 Acetyl-CoA <=> CoA + Acetoacetyl-CoA (R00238, EC 2.3.1.16, 2.3.1.9). Catalysed by acetyl-CoA C-acetyltransferase: GYM46_05695, GYM46_07620, GYM46_09650, GYM46_10895.

## Further reactions
* (S)-3-Hydroxybutanoyl-CoA <=> (R)-3-Hydroxybutanoyl-CoA (R03276, EC 5.1.2.3). Catalysed by 3-hydroxyacyl-CoA dehydrogenase / enoyl-CoA hydratase / 3-hydroxybutyryl-CoA epimerase: GYM46_09645.
* Acyl-carrier protein + Long-chain fatty acid <=> Long-chain acyl-[acyl-carrier protein]. ATP + Long-chain fatty acid + Acyl-carrier protein <=> AMP + Diphosphate + Long-chain acyl-[acyl-carrier protein] (R01406, EC 6.2.1.20). Catalysed by acyl-[acyl-carrier-protein]-phospholipid O-acyltransferase / long-chain-fatty-acid--[acyl-carrier-protein] ligase: GYM46_16385.
* Primary alcohol <=> Aldehyde. Primary alcohol + NAD+ <=> Aldehyde + NADH + H+ (R00623, EC 1.1.1.1). Catalysed by S-(hydroxymethyl)glutathione dehydrogenase / alcohol dehydrogenase: GYM46_10970; alcohol dehydrogenase, propanol-preferring: adhP (GYM46_00700).
* Oxidized rubredoxin => Reduced rubredoxin. 2 Reduced rubredoxin + NAD+ + H+ <=> 2 Oxidized rubredoxin + NADH (R02000, EC 1.18.1.3). Catalysed by 3-phenylpropionate/trans-cinnamate dioxygenase ferredoxin reductase component: GYM46_05105.

## Modules complete in this genome
* beta-Oxidation (M00087)
